XMP biosynthesis via de novo pathway in Cnemophilus loriae

Class: Purine metabolism. Proteins placed by automatic annotation (unreviewed entries).

Sub-pathway: XMP from IMP
Step 1 of 1: IMP dehydrogenase (EC 1.1.1.205). Genes: Impdh2 (CNELOR_R03261, A0A7K8AGQ8), Impdh1b (CNELOR_R13556, A0A7K8ARK0)
  IMP + NAD(+) + H2O = XMP + NADH + H(+) [RHEA:11708]
